Organism: Chlamydomonas reinhardtii
Source: MapMan bin assignment (PLAZA 5.0)

Genes assigned to this bin (1):
- CHLRE_15g640800v5 (uncharacterized protein)

MapMan bin: RNA biosynthesis > RNA polymerase III-dependent transcription > TFIIIb transcription factor complex > component BDP1
Identifier: 15.4.3.2
Parent bin: RNA biosynthesis > RNA polymerase III-dependent transcription > TFIIIb transcription factor complex
